MapMan bin: Coenzyme metabolism > chlorophyll metabolism > chlorophyll catabolism > chlorophyll b reductase complex > component NOL
Species: Amborella trichopoda
Database: MapMan bin assignment (PLAZA 5.0)
Identifier: 7.13.2.4.2
Parent bin: Coenzyme metabolism > chlorophyll metabolism > chlorophyll catabolism > chlorophyll b reductase complex

Genes assigned to this bin (1):
- ATR0733G079
